L-arginine biosynthesis in Sphingomonas aracearum

Class: Amino-acid biosynthesis. Proteins placed by automatic annotation (unreviewed entries).

Sub-pathway: N(2)-acetyl-L-ornithine from L-glutamate
Step 1 of 4: amino-acid N-acetyltransferase (EC 2.3.1.1); glutamate N-acetyltransferase (EC 2.3.1.35). Genes: argJ (DVW87_00445, A0A369VVW4)
  L-glutamate + acetyl-CoA = N-acetyl-L-glutamate + CoA + H(+) [RHEA:24292]
  N(2)-acetyl-L-ornithine + L-glutamate = N-acetyl-L-glutamate + L-ornithine [RHEA:15349]
Step 2 of 4: acetylglutamate kinase (EC 2.7.2.8). Genes: argB (DVW87_14260, A0A369VY31)
  N-acetyl-L-glutamate + ATP = N-acetyl-L-glutamyl 5-phosphate + ADP [RHEA:14629]
Step 3 of 4: N-acetyl-gamma-glutamyl-phosphate reductase (EC 1.2.1.38). Genes: argC (DVW87_09160, A0A369VWG4)
  N-acetyl-L-glutamate 5-semialdehyde + phosphate + NADP(+) = N-acetyl-L-glutamyl 5-phosphate + NADPH + H(+) [RHEA:21588]
Step 4 of 4: acetylornithine transaminase (EC 2.6.1.11). Genes: argD (DVW87_11195, A0A369VV77)
  N(2)-acetyl-L-ornithine + 2-oxoglutarate = N-acetyl-L-glutamate 5-semialdehyde + L-glutamate [RHEA:18049]

Sub-pathway: carbamoyl phosphate from bicarbonate
Step 1 of 1: carbamoyl-phosphate synthase (glutamine-hydrolyzing) (EC 6.3.5.5). Genes: carA (DVW87_07490, A0A369VTF1)
  hydrogencarbonate + L-glutamine + 2 ATP + H2O = carbamoyl phosphate + L-glutamate + 2 ADP + phosphate + 2 H(+) [RHEA:18633]
  L-glutamine + H2O = L-glutamate + NH4(+) [RHEA:15889]
Step 1 of 1: carbamoyl-phosphate synthase (glutamine-hydrolyzing) (EC 6.3.5.5); carbamoyl-phosphate synthase (ammonia) (EC 6.3.4.16). Genes: carB (DVW87_07480, A0A369VUA5)
  hydrogencarbonate + L-glutamine + 2 ATP + H2O = carbamoyl phosphate + L-glutamate + 2 ADP + phosphate + 2 H(+) [RHEA:18633]
  hydrogencarbonate + NH4(+) + 2 ATP = carbamoyl phosphate + 2 ADP + phosphate + 2 H(+) [RHEA:18029]

Sub-pathway: L-arginine from L-ornithine and carbamoyl phosphate
Step 2 of 3: argininosuccinate synthase (EC 6.3.4.5). Genes: argG (DVW87_06600, A0A369W1Q9)
  L-citrulline + L-aspartate + ATP = 2-(N(omega)-L-arginino)succinate + AMP + diphosphate + H(+) [RHEA:10932]
Step 3 of 3: argininosuccinate lyase (EC 4.3.2.1). Genes: argH (DVW87_06050, A0A369VZH1)
  2-(N(omega)-L-arginino)succinate = fumarate + L-arginine [RHEA:24020]
